Organism: Physcomitrium patens
Source: MapMan bin assignment (PLAZA 5.0)

Genes assigned to this bin (2):
- LOC112287049 (fimbrin-1)
- LOC112292771 (fimbrin-1)

MapMan bin: Cytoskeleton organisation > microfilament network > actin polymerisation > fimbrin actin-crosslinking factor
Identifier: 20.2.2.4
Parent bin: Cytoskeleton organisation > microfilament network > actin polymerisation
